Pathway: Quorum sensing - Collimonas pratensis
KEGG pathway cpra02024
Organism: Collimonas pratensis (Prokaryotes > Bacteria > Betaproteobacteria > Collimonas)
Derived from the reference map by orthology, which does not show that the pathway is active here.
Class: Cellular Processes > Cellular community - prokaryotes

Quorum sensing (QS) is a regulatory system that allows bacteria to share information about cell density and adjust gene expression accordingly. All QS bacteria produce and release chemical signal molecules called autoinducers (AIs) that increase in concentration as a function of cell density. The most commonly studied AIs belong to one of the following three categories: acylated homoserine lactones, also referred to as AI-1, used by Gram-negative bacteria; peptide signals, used by Gram-positive bacteria; and AI-2, used by both Gram-negative and Gram-positive bacteria. QS can be divided into at least 4 steps: production of AIs by the bacterial cell; release of AIs, either actively or passively, into the surrounding environment; recognition of AIs by specific receptors; and leading to changes in gene regulation once they exceed a threshold concentration. The processes controlled by QS include virulence, competence, conjugation, antibiotic production, motility, sporulation, and biofilm formation.

Interactions and regulation (reference wiring, genes placed by orthology)
- Key: -> activation, -| inhibition, => induced expression, =| repressed expression, --- binding, -+- dissociation, ..> indirect effect, -/- lost interaction, ... state change.
- cqsA is linked to CPter91_0133 [cqsS] via CAI-1

Genes
- cqsA (CPter91_0134): CAI-1 autoinducer synthase [K10915; EC 2.3.-.-]
- CPter91_0133: his Kinase A domain protein [K10916; EC 2.7.13.3, 3.1.3.-]
- hfq (CPter91_2487): RNA chaperone Hfq [K03666]
- trpE (CPter91_0812): anthranilate synthase component I [K01657; EC 4.1.3.27]
- CPter91_0811: glutamine amidotransferase of anthranilate synthase/aminodeoxychorismate synthase family protein [K01658; EC 4.1.3.27]
- CPter91_2535: autoinducer synthetase family protein [K13061; EC 2.3.1.184]
- CPter91_1241: 3-deoxy-7-phosphoheptulonate synthase [K01626; EC 2.5.1.54]
- kdpE (CPter91_3706): KDP operon transcriptional regulatory protein KdpE [K07667]
- CPter91_4618: bacterial extracellular solute-binding family protein [K02055]
- CPter91_5452: bacterial extracellular solute-binding family protein [K02055]
- CPter91_4616: binding--dependent transport system inner membrane component family protein [K02053]
- CPter91_4617: binding--dependent transport system inner membrane component family protein [K02053]
- CPter91_5450: binding--dependent transport system inner membrane component family protein [K02053]
- CPter91_5451: binding--dependent transport system inner membrane component family protein [K02054]
- CPter91_4615: ABC transporter family protein [K02052]
- CPter91_5453: polyamine ABC transporter, ATP-binding family protein [K02052]
- CPter91_0115: receptor ligand binding region family protein [K01999]
- CPter91_0674: receptor ligand binding region family protein [K01999]
- CPter91_0796: receptor ligand binding region family protein [K01999]
- CPter91_1055: receptor ligand binding region family protein [K01999]
- CPter91_1056: periplasmic binding domain protein [K01999]
- CPter91_1057: receptor ligand binding region family protein [K01999]
- CPter91_1614: receptor ligand binding region family protein [K01999]
- CPter91_1821: periplasmic binding domain protein [K01999]
- CPter91_2359: receptor ligand binding region family protein [K01999]
- CPter91_3480: branched-chain amino acid ABC transporter, periplasmic branched-chain amino acid-binding protein [K01999]
- CPter91_4315: periplasmic binding domain protein [K01999]
- CPter91_4370: receptor ligand binding region family protein [K01999]
- CPter91_5000: periplasmic binding domain protein [K01999]
- CPter91_5062: receptor ligand binding region family protein [K01999]
- CPter91_5479: branched-chain amino acid ABC transporter, periplasmic branched-chain amino acid-binding protein [K01999]
- CPter91_1613: branched-chain amino acid transport system / permease component family protein [K01997]
- CPter91_2361: branched-chain amino acid transport system / permease component family protein [K01997]
- CPter91_3120: branched-chain amino acid transport system / permease component family protein [K01997]
- CPter91_3804: branched-chain amino acid transport system / permease component family protein [K01997]
- CPter91_5061: branched-chain amino acid transport system / permease component family protein [K01997]
- CPter91_5478: branched-chain amino acid transport system / permease component family protein [K01997]
- CPter91_1612: branched-chain amino acid transport system / permease component family protein [K01998]
- CPter91_2362: branched-chain amino acid transport system / permease component family protein [K01995]
- CPter91_3119: branched-chain amino acid transport system / permease component family protein [K01998]
- CPter91_3803: branched-chain amino acid transport system / permease component family protein [K01998]
- CPter91_5060: branched-chain amino acid transport system / permease component family protein [K01995]
- CPter91_5477: branched-chain amino acid transport system / permease component family protein [K01998]
- CPter91_1611: ABC transporter family protein [K01995]
- CPter91_3118: ABC transporter family protein [K01995]
- CPter91_3802: ABC transporter family protein [K01995]
- CPter91_5481: ABC transporter family protein [K01995]
- CPter91_1610: ABC transporter family protein [K01996]
- CPter91_2363: ABC transporter family protein [K01996]
- CPter91_3117: ABC transporter family protein [K01996]
- CPter91_3801: ABC transporter family protein [K01996]
- CPter91_5059: ABC transporter family protein [K01996]
- CPter91_5480: ABC transporter family protein [K01996]
- CPter91_3678: hypothetical protein [K20276]
- CPter91_3869: AMP-binding enzyme family protein [K01897; EC 6.2.1.3]
- CPter91_4969: AMP-binding enzyme family protein [K01897; EC 6.2.1.3]
- CPter91_4970: alpha/beta hydrolase fold family protein [K01897; EC 6.2.1.3]
- CPter91_3617: cyclic nucleotide-binding domain protein [K10914]
- ribA (CPter91_2855): GTP cyclohydrolase II [K01497; EC 3.5.4.25]
- ribD (CPter91_4148): riboflavin biosynthesis protein RibD [K11752; EC 3.5.4.26, 1.1.1.193]
- oprM (CPter91_0967): outer membrane protein oprM [K18139]
- oprM (CPter91_1347): outer membrane protein oprM [K18139]
- CPter91_1420: efflux transporter, outer membrane factor (OMF) lipo, NodT family protein [K18139]
- CPter91_3149: multidrug resistance protein, putative [K18139]
- CPter91_3222: efflux transporter, outer membrane factor (OMF) lipo, NodT family protein [K18139]
- CPter91_3542: efflux transporter, outer membrane factor (OMF) lipo, NodT family protein [K18139]
- CPter91_3794: efflux transporter, outer membrane factor (OMF) lipo, NodT family protein [K18139]
- CPter91_3898: efflux transporter, outer membrane factor (OMF) lipo, NodT family protein [K18139]
- CPter91_4453: efflux transporter, outer membrane factor (OMF) lipo, NodT family protein [K18139]
- CPter91_0394: bacterial extracellular solute-binding s, 5 Middle family protein [K02035]
- CPter91_1303: bacterial extracellular solute-binding s, 5 Middle family protein [K02035]
- CPter91_2357: bacterial extracellular solute-binding s, 5 Middle family protein [K02035]
- CPter91_4978: bacterial extracellular solute-binding s, 5 Middle family protein [K02035]
- CPter91_0395: binding--dependent transport system inner membrane component family protein [K02033]
- CPter91_1301: binding--dependent transport system inner membrane component family protein [K02033]
- CPter91_4977: binding--dependent transport system inner membrane component family protein [K02033]
- CPter91_0396: binding--dependent transport system inner membrane component family protein [K02034]
- CPter91_1300: binding--dependent transport system inner membrane component family protein [K02034]
- CPter91_4976: N-terminal TM domain of oligopeptide transport permease C family protein [K02034]
- nikE (CPter91_0397): nickel import ATP-binding protein NikE [K02031, K02032]
- nikE (CPter91_1299): nickel import ATP-binding protein NikE [K02031, K02032]
- CPter91_4975: oligopeptide/dipeptide ABC transporter, ATP-binding, C-terminal domain protein [K02031]
- CPter91_4974: oligopeptide/dipeptide ABC transporter, ATP-binding, C-terminal domain protein [K02032]
- yidC (CPter91_5539): membrane protein insertase, YidC/Oxa1 family, N-terminal domain [K03217]
- secE (CPter91_0468): preprotein translocase, SecE subunit [K03073]
- secG (CPter91_2079): preprotein translocase, SecG subunit [K03075]
- secY (CPter91_0504): preprotein translocase, SecY subunit [K03076]
- yajC (CPter91_0884): preprotein translocase, YajC subunit [K03210]
- secA (CPter91_4899): preprotein translocase, SecA subunit [K03070; EC 7.4.2.8]
- ftsY (CPter91_0665): signal recognition particle-docking protein FtsY [K03110]
- secB (CPter91_5049): proteinexport chaperone SecB [K03071]
- ffh (CPter91_4849): signal recognition particle protein [K03106; EC 3.6.5.4]
- CPter91_0271: phospholipase C, phosphocholine-specific [K01114; EC 3.1.4.3]
- CPter91_0415: phospholipase C, phosphocholine-specific [K01114; EC 3.1.4.3]
- CPter91_1327: phospholipase C, phosphocholine-specific [K01114; EC 3.1.4.3]
- CPter91_1360: phosphoesterase family protein [K01114; EC 3.1.4.3]
- CPter91_2626: phosphoesterase family protein [K01114; EC 3.1.4.3]
- CPter91_2645: phospholipase C, phosphocholine-specific [K01114; EC 3.1.4.3]
- CPter91_3556: phosphoesterase family protein [K01114; EC 3.1.4.3]
- CPter91_4519: phospholipase C, phosphocholine-specific [K01114; EC 3.1.4.3]
